7 > 17
Solanum tuberosum, MapMan bin assignment (Mercator4 v7, UniTato)

Identifier: 7.17
Parent bin: Coenzyme metabolism
Child terms with annotated genes: 7 > 17 > 1 (1); 7 > 17 > 2 (4)

7 > 17 > 1 (1):
Soltu.DM.07G019290

7 > 17 > 2 (4):
- Soltu.DM.02G016810
- Soltu.DM.02G016820
- Soltu.DM.04G034710
- Soltu.DM.12G007660
